Pathway: Efferocytosis - Emydura macquarii macquarii (eastern short-necked turtle)
KEGG pathway emq04148
Organism: Emydura macquarii macquarii (eastern short-necked turtle) (Eukaryotes > Animals > Reptiles > Testudines)
Derived from the reference map by orthology, which does not show that the pathway is active here.
Only part of this genome's gene assignments is listed here.
Class: Cellular Processes > Transport and catabolism

Interactions and regulation (reference wiring, genes placed by orthology):
Key: -> activation, -| inhibition, => induced expression, =| repressed expression, --- binding, -+- dissociation, ..> indirect effect, -/- lost interaction, ... state change.
CASP3 -| ATP8A1 group (ATP8A1, ATP8A2, ATP11B, ATP11C, ATP11A)
ATP8A1 group --- CDC50A/CDC50B/137151752 [TMEM30]
ATP8A1 group ... Phosphatidylserine
ATP --- P2RY2/P2RY12
UTP --- P2RY2/P2RY12
Sphingosine 1-phosphate --- S1PR1
S1PR1 -> NFATC1/NFATC3/NFATC4
NFATC1/NFATC3/NFATC4 => HIF1A/ARNT
HIF1A/ARNT => EPO
EPO --- EPOR
EPOR -> JAK2
JAK2 phosphorylates MAPK1/MAPK3
MAPK1/MAPK3 -> CEBPB
CEBPB => PPARG
PPARG --- RXRA
PPARG => GAS6; MFGE8; CD36
CX3CL1 --- 137161541 [CX3CR1]
THBS1 --- CD36
CD36 -> MAP2K1/MAP2K2 (indirect effect)
MAP2K1/MAP2K2 phosphorylates MAPK1/MAPK3
MAPK1/MAPK3 => PTGS2; ATP2A3/ATP2A2/ATP2A1 (indirect effect)
PTGS2 -> Prostaglandin E2 (indirect effect)
Prostaglandin E2 -> PTGER2/PTGER4
PTGER2/PTGER4 -> CREB1 (indirect effect)
CREB1 => TGFB1
ATP2A3/ATP2A2/ATP2A1 -| CAMK2G group (CAMK2G, CAMK2B, CAMK2D, CAMK2A) (indirect effect)
CAMK2G group phosphorylates MAPK14 group (MAPK14, MAPK13, MAPK11, MAPK12)
MAPK14 group phosphorylates MAPKAPK2
MAPKAPK2 ... ALOX5 (phosphorylation)
ANO3 group (ANO3, ANO5, ANO7, ANO9, 137165135 [ANO7]) ... Phosphatidylserine
Phosphatidylserine --- MFGE8; GAS6; STAB1
MFGE8 --- ITGAV
ITGAV --- ITGB3/ITGB5
ITGB3/ITGB5 --- PTK2
GAS6 --- AXL; TYRO3
AXL --- ELMO1
TYRO3 --- ELMO1
CALR/CALR3 --- LRP1
RAB5A/RAB5B/RAB5C --- TGFBRAP1 group (TGFBRAP1, VPS11, HMBS, VPS16, VPS18, VPS33A)
S-Adenosyl-L-methionine -> DNMT3A
DNMT3A -| DUSP16 group (DUSP16, DUSP5, DUSP2, DUSP8, DUSP4, 137166394 [DUSP2S]) (indirect effect)
DUSP16 group -| MAPK1/MAPK3
VPS11 group (VPS11, HMBS, VPS16, VPS18, VPS33A, VPS39, VPS41) --- RAB7A/RAB7B
NR1H3 => ABCA1/ABCA7; TGFB1
PLA2G15 -> PPARD/PPARG

Genes:
ALOX5 (137144398): arachidonate 5-lipoxygenase [K00461; EC 1.13.11.34]
ARG1 (137152172): arginase [K01476; EC 3.5.3.1]
ARG2 (137159446): arginase [K01476; EC 3.5.3.1]
AZIN2 (137143794): ornithine decarboxylase [K01581; EC 4.1.1.17]
ODC1 (137150758): ornithine decarboxylase [K01581; EC 4.1.1.17]
CASP3 (137155416): caspase 3 [K02187; EC 3.4.22.56]
137161541: CX3C chemokine receptor 1 [K04192]
PTGER2 (137157701): prostaglandin E receptor 2 [K04259]
PTGER4 (137151314): prostaglandin E receptor 4 [K04261]
P2RY2 (137143487): P2Y purinoceptor 2 [K04269]
S1PR1 (137146826): sphingosine 1-phosphate receptor 1 [K04288]
P2RY12 (137155216): P2Y purinoceptor 12 [K04298]
MAP2K1 (137158024): mitogen-activated protein kinase kinase 1 [K04368; EC 2.7.12.2]
MAP2K2 (137159703): mitogen-activated protein kinase kinase 2 [K04369; EC 2.7.12.2]
MAPK1 (137147572): mitogen-activated protein kinase 1/3 [K04371; EC 2.7.11.24]
MAPK3 (137163585): mitogen-activated protein kinase 1/3 [K04371; EC 2.7.11.24]
CASP7 (137146057): caspase 7 [K04397; EC 3.4.22.60]
137151580: caspase 7 [K04397; EC 3.4.22.60]
CRKL (137154389): C-crk adapter molecule crk [K04438]
137163583: C-crk adapter molecule crk [K04438]
CRK (137164944): C-crk adapter molecule crk [K04438]
MAPK14 (137142463): p38 MAP kinase [K04441; EC 2.7.11.24]
MAPK13 (137142476): p38 MAP kinase [K04441; EC 2.7.11.24]
MAPK11 (137163888): p38 MAP kinase [K04441; EC 2.7.11.24]
MAPK12 (137163890): p38 MAP kinase [K04441; EC 2.7.11.24]
MAPKAPK2 (137142295): mitogen-activated protein kinase-activated protein kinase 2 [K04443; EC 2.7.11.1]
NFATC1 (137146316): nuclear factor of activated T-cells, cytoplasmic 1 [K04446]
JAK2 (137149547): Janus kinase 2 [K04447; EC 2.7.10.2]
DUSP16 (137141895): dual specificity protein phosphatase [K04459; EC 3.1.3.16, 3.1.3.48]
DUSP5 (137146010): dual specificity protein phosphatase [K04459; EC 3.1.3.16, 3.1.3.48]
DUSP2 (137147856): dual specificity protein phosphatase [K04459; EC 3.1.3.16, 3.1.3.48]
DUSP8 (137148072): dual specificity protein phosphatase [K04459; EC 3.1.3.16, 3.1.3.48]
DUSP4 (137158896): dual specificity protein phosphatase [K04459; EC 3.1.3.16, 3.1.3.48]
137166394: dual specificity protein phosphatase [K04459; EC 3.1.3.16, 3.1.3.48]
PPARD (137142221): peroxisome proliferator-activated receptor delta [K04504]
CAMK2G (137146290): calcium/calmodulin-dependent protein kinase (CaM kinase) II [K04515; EC 2.7.11.17]
CAMK2B (137147921): calcium/calmodulin-dependent protein kinase (CaM kinase) II [K04515; EC 2.7.11.17]
CAMK2D (137160221): calcium/calmodulin-dependent protein kinase (CaM kinase) II [K04515; EC 2.7.11.17]
CAMK2A (137165617): calcium/calmodulin-dependent protein kinase (CaM kinase) II [K04515; EC 2.7.11.17]
LRP1 (137140934): low-density lipoprotein receptor-related protein 1 (alpha-2-macroglobulin receptor) [K04550]
SPHK2 (137143094): sphingosine kinase [K04718; EC 2.7.1.91]
SPHK1 (137152730): sphingosine kinase [K04718; EC 2.7.1.91]
EPOR (137161304): erythropoietin receptor [K05079]
AXL (137158777): AXL receptor tyrosine kinase [K05115; EC 2.7.10.1]
TYRO3 (137159523): TYRO3 protein tyrosine kinase 3 [K05116; EC 2.7.10.1]
EPO (137162218): erythropoietin [K05437]
IL10 (137142372): interleukin 10 [K05443]
GAS6 (137163428): growth arrest-specific protein 6 isoform X1 [K05464]
CX3CL1 (137155833): C-X3-C motif chemokine 1 [K05508]
ABCA1 (137156451): ATP-binding cassette, subfamily A (ABC1), member 1 [K05641]
ABCA7 (137160524): ATP-binding cassette, subfamily A (ABC1), member 1 [K05641]
PTK2 (137159863): focal adhesion kinase 1 [K05725; EC 2.7.10.2]
ATP2A3 (137146543): P-type Ca2+ transporter type 2A [K05853; EC 7.2.2.10]
ATP2A2 (137147486): P-type Ca2+ transporter type 2A [K05853; EC 7.2.2.10]
ATP2A1 (137158575): P-type Ca2+ transporter type 2A [K05853; EC 7.2.2.10]
CREB1 (137153430): cyclic AMP-responsive element-binding protein 1 [K05870]
ADAM17 (137150768): disintegrin and metalloproteinase domain-containing protein 17 [K06059; EC 3.4.24.86]
PLA2G15 (137154544): lysophospholipase III [K06129; EC 3.1.1.5]
CD36 (137163978): CD36 antigen [K06259]
CD47 (137151780): CD47 antigen (Rh-related antigen, integrin-associated signal transducer) [K06266]
ITGAV (137153568): integrin alpha V [K06487]
ITGB3 (137148325): integrin beta 3 [K06493]
BSG (137160342): basigin [K06535]
ITGB5 (137153816): integrin beta 5 [K06588]
ADAM10 (137158218): disintegrin and metalloproteinase domain-containing protein 10 [K06704; EC 3.4.24.81]
137162419: disintegrin and metalloproteinase domain-containing protein 10 [K06704; EC 3.4.24.81]
137143566: disintegrin and metalloproteinase domain-containing protein 9 [K06834; EC 3.4.24.-]
ADAM9 (137150992): disintegrin and metalloproteinase domain-containing protein 9 [K06834; EC 3.4.24.-]
PTPN11 (137147434): tyrosine-protein phosphatase non-receptor type 11 [K07293; EC 3.1.3.48]
137165815: tyrosine-protein phosphatase non-receptor type 11 [K07293; EC 3.1.3.48]
SLC2A1 (137165178): MFS transporter, SP family, solute carrier family 2 (facilitated glucose transporter), member 1 [K07299]
RAB14 (137148775): Ras-related protein Rab-14 [K07881]
RAB5A (137162283): Ras-related protein Rab-5A [K07887]
RAB5B (137141074): Ras-related protein Rab-5B [K07888]
RAB5C (137148493): Ras-related protein Rab-5C [K07889]
RAB7A (137150366): Ras-related protein Rab-7A [K07897; EC 3.6.5.2]
RAB7B (137142381): Ras-related protein Rab-7B [K07898]
RAB17 (137154069): Ras-related protein Rab-17 [K07909]
CALR (137161313): calreticulin [K08057]
CALR3 (137162047): calreticulin [K08057]
HIF1A (137157565): hypoxia-inducible factor 1 alpha [K08268]
RXRA (137148804): retinoid X receptor alpha [K08524]
PPARG (137150083): peroxisome proliferator-activated receptor gamma [K08530]
NR1H3 (137159423): liver X receptor alpha [K08536]
CPT1A (137148032): carnitine O-palmitoyltransferase 1, liver isoform [K08765; EC 2.3.1.21]
CPT1C (137155753): carnitine O-palmitoyltransferase 1, liver isoform [K08765; EC 2.3.1.21]
ARNT (137167515): aryl hydrocarbon receptor nuclear translocator [K09097]
CEBPB (137157098): CCAAT/enhancer binding protein (C/EBP), beta [K10048]
CH25H (137156246): cholesterol 25-hydroxylase [K10223; EC 1.14.99.38]
PTGS2 (137144677): prostaglandin-endoperoxide synthase 2 [K11987; EC 1.14.99.1]
ELMO1 (137162606): engulfment and cell motility protein 1 [K12366]
SGK1 (137149032): serum/glucocorticoid-regulated kinase 1 [K13302; EC 2.7.11.1]
TGFB1 (137159097): transforming growth factor beta-1 [K13375]
ATP8A1 (137142026): phospholipid-transporting ATPase [K14802; EC 7.6.2.1]
ATP8A2 (137162957): phospholipid-transporting ATPase [K14802; EC 7.6.2.1]
PLA2G6 (137160714): calcium-independent phospholipase A2 [K16343; EC 3.1.1.4]
THBS1 (137159565): thrombospondin 1 [K16857]
MFGE8 (137158091): lactadherin [K17253]
NFATC3 (137155342): nuclear factor of activated T-cells, cytoplasmic 3 [K17333]
NFATC4 (137149827): nuclear factor of activated T-cells, cytoplasmic 4 [K17334]
DNMT3A (137154718): DNA (cytosine-5)-methyltransferase 3 [K17398; EC 2.1.1.37]
STAB1 (137166376): stabilin-1 [K19020]
ANO5 (137159723): anoctamin-5 [K19480]
ANO3 (137142657): anoctamin-3 [K19498]
ANO7 (137147012): anoctamin-7 [K19501]
137165135: anoctamin-7 [K19501]
ANO9 (137148025): anoctamin-9 [K19503]
CPT1B (137140792): carnitine O-palmitoyltransferase 1, muscle isoform [K19523; EC 2.3.1.21]
TGFBRAP1 (137163403): vacuolar protein sorting-associated protein 3 [K20177]
VPS11 (137165452): vacuolar protein sorting-associated protein 11 [K20179]
HMBS (137165461): vacuolar protein sorting-associated protein 11 [K20179]
VPS16 (137143637): vacuolar protein sorting-associated protein 16 [K20180]
VPS18 (137159539): vacuolar protein sorting-associated protein 18 [K20181]
VPS33A (137147464): vacuolar protein sorting-associated protein 33A [K20182]
VPS39 (137159516): Vam6/Vps39-like protein vacuolar protein sorting-associated protein 39 [K20183]
VPS41 (137154646): vacuolar protein sorting-associated protein 41 [K20184]
MEGF11 (137158028): multiple epidermal growth factor-like domains protein 10/11 [K24068]
MEGF10 (137166891): multiple epidermal growth factor-like domains protein 10/11 [K24068]
SCARF1 (137164938): scavenger receptor class F member 1 [K24318]
ATP11B (137145706): phospholipid-transporting ATPase [K26934; EC 7.6.2.1]
ATP11C (137153061): phospholipid-transporting ATPase [K26934; EC 7.6.2.1]
ATP11A (137163445): phospholipid-transporting ATPase [K26934; EC 7.6.2.1]
CDC50A (137143091): cell cycle control protein 50 [K26935]
137151752: cell cycle control protein 50 [K26935]
CDC50B (137155468): cell cycle control protein 50 [K26935]
